# Cellular respiration > oxidative phosphorylation > alternative NAD(P)H dehydrogenase activities

Organism: Chenopodium quinoa
Source: MapMan bin assignment (MapMan store resource 546)

Cellular respiration > oxidative phosphorylation > alternative NAD(P)H dehydrogenase activities > type-II NAD(P)H dehydrogenase activities (8):
- aur62000551-ra
- aur62020150-ra
- aur62001629-ra
- aur62016896-ra
- aur62014717-ra
- aur62006903-ra
- aur62014743-ra
- aur62032766-ra

Cellular respiration > oxidative phosphorylation > alternative NAD(P)H dehydrogenase activities > alternative oxidase (AOx) (6):
- aur62007420-ra
- aur62010135-ra
- aur62013127-ra
- aur62027312-ra
- aur62029604-ra
- aur62038652-ra

Cellular respiration > oxidative phosphorylation > alternative NAD(P)H dehydrogenase activities > mitochondrial uncoupling protein (PUMP) (4):
- aur62001706-ra
- aur62020075-ra
- aur62025806-ra
- aur62041355-ra

Identifier: 2.4.2
Parent bin: Cellular respiration > oxidative phosphorylation
Child terms with annotated genes: Cellular respiration > oxidative phosphorylation > alternative NAD(P)H dehydrogenase activities > type-II NAD(P)H dehydrogenase activities (8); Cellular respiration > oxidative phosphorylation > alternative NAD(P)H dehydrogenase activities > alternative oxidase (AOx) (6); Cellular respiration > oxidative phosphorylation > alternative NAD(P)H dehydrogenase activities > mitochondrial uncoupling protein (PUMP) (4)
